MapMan bin: Solute transport > primary active transport > ABC superfamily > ABC1 family > subfamily ABCB transporter
Species: Citrus clementina
Database: MapMan bin assignment (PLAZA 5.0)
Identifier: 24.1.3.1.1
Parent bin: Solute transport > primary active transport > ABC superfamily > ABC1 family

Genes assigned to this bin (22):
LOC18051066, LOC18038750, LOC18043701, LOC18033294, LOC18053179, LOC18033555, LOC18049805, LOC18031871, LOC18036774, LOC18040406, LOC18038354, LOC18039076, LOC18054567, Ciclev10033411m.g, LOC18046661, LOC18038353, LOC18045519, LOC18038294, LOC18041642, LOC18055440, LOC18033086, LOC18039138
